# Cell cycle organisation > germline development > male germ cell division > regulatory factor (DUO3)

Organism: Anthoceros agrestis
Source: MapMan bin assignment (PLAZA 5.0)

Genes assigned to this bin (1):
- AagrBONN_evm.TU.Sc2ySwM_228.3189

Identifier: 13.7.1.3
Parent bin: Cell cycle organisation > germline development > male germ cell division
